Two-component system - Gamma proteobacterium HdN1
KEGG pathway gpb02020
Organism: Gamma proteobacterium HdN1 (Prokaryotes > Bacteria > other Gammaproteobacteria > unclassified Gammaproteobacteria)
The steps and any description are KEGG's general ones. This genome's genes are matched to them by orthology.
Class: Environmental Information Processing > Signal transduction

Interactions and regulation (reference wiring, genes placed by orthology)
* Key: -> activation, -| inhibition, => induced expression, =| repressed expression, --- binding, -+- dissociation, ..> indirect effect, -/- lost interaction, ... state change.
* Orthophosphate is linked to phoR (relation type not given)
* phoR -> phoB (phosphorylation)
* Nitrate/Nitrite is linked to narX (relation type not given)
* narX -> narL (phosphorylation)
* narL => narG; narH; narJ; narI
* Magnesium cation is linked to HDN1F_13320 [phoQ] (relation type not given)
* HDN1F_13320 [phoQ] -> HDN1F_13310 [phoP] (phosphorylation)
* Polymyxin B is linked to HDN1F_13320 [phoQ] (relation type not given)
* Potassium cation is linked to envZ (relation type not given)
* envZ -> ompR (phosphorylation)
* HDN1F_14100 [rstB] -> HDN1F_14090 [rstA] (phosphorylation)
* HDN1F_11200 [csrA] => gacS
* gacS -> gacA/HDN1F_27180 [uvrY] (phosphorylation)
* Copper is linked to HDN1F_00420 [cusS] (relation type not given)
* HDN1F_00420 [cusS] -> HDN1F_00360 [cusR] (phosphorylation)
* Potassium cation -> kdpD
* Nitrogen is linked to ntrB (relation type not given)
* ntrB -> ntrC (phosphorylation)
* ntrC => glnA1/glnA2
* pilS -> the complex of pilR + rpoN (phosphorylation)
* the complex of pilR + rpoN => pilE3
* the complex of pilJ + HDN1F_36800 [chpA] + pilI -> pilG; pilH (phosphorylation)
* the complex of cheA group (cheA, HDN1F_19150 [cheA], HDN1F_20180 [cheA], HDN1F_20580 [cheA]) + HDN1F_26470 [aer] group (HDN1F_26470 [aer], HDN1F_00670 [mcp], HDN1F_01700 [mcp], HDN1F_07470 [mcp], HDN1F_07480 [mcp], HDN1F_09270 [mcp], HDN1F_13600 [mcp], HDN1F_15810 [mcp], HDN1F_16250 [mcp], HDN1F_19160 [mcp], HDN1F_26660 [mcp], HDN1F_27520 [mcp], HDN1F_29140 [mcp], HDN1F_32300 [mcp], HDN1F_35980 [mcp], HDN1F_36070 [mcp]) + cheW group (cheW, HDN1F_14880 [cheW], HDN1F_14890 [cheW], HDN1F_19170 [cheW]) -> cheY group (cheY, HDN1F_01770 [cheY], HDN1F_20590 [cheY], HDN1F_31720 [cheY]); cheB1/cheB2/cheB4; HDN1F_11400 [cheV] (phosphorylation)
* cheB1/cheB2/cheB4 -| HDN1F_26470 [aer] group (demethylation)
* cheR1 group (cheR1, cheR2, cheR3, HDN1F_32310 [cheR]) -> HDN1F_26470 [aer] group (methylation)
* HDN1F_36800 [chpA] -> cheB3 (phosphorylation)
* cheB3 -| pilJ (demethylation)
* pilK -> pilJ (methylation)
* fimS -> HDN1F_00990 [algR] (phosphorylation)
* Oxygen is linked to HDN1F_19130 [fixL] (relation type not given)
* HDN1F_19130 [fixL] -> HDN1F_20250 [fixJ] (phosphorylation)
* fleQ => fleS
* fleS -> fleR (phosphorylation)
* rpoN => fleS
* HDN1F_31770 [hptB] -> HDN1F_31760 [hsbR] (phosphorylation)
* HDN1F_31760 [hsbR] -| HDN1F_31750 [hsbA] (phosphorylation)

Genes
* phoR (HDN1F_22640): Phosphate regulon sensor protein [K07636; EC 2.7.13.3]
* phoB (HDN1F_22650): Phosphatase regulon transcriptional regulatory protein [K07657]
* phoD (HDN1F_32050): Phosphodiesterase I [K01113; EC 3.1.3.1]
* pstS (HDN1F_22700): Phosphate-binding periplasmic protein [K02040]
* HDN1F_13320: Signal transduction histidine kinase [K07637; EC 2.7.13.3]
* HDN1F_13310: Probable transcriptional regulatory protein [K07660]
* envZ (HDN1F_01330): Sensory histidine kinase in two-component regulatory system with OmpR [K07638; EC 2.7.13.3]
* ompR (HDN1F_01320): Two-component transcriptional regulatory protein [K07659]
* HDN1F_14100: Signal transduction histidine kinase sensor [K07639; EC 2.7.13.3]
* HDN1F_14090: Response regulator receiver [K07661]
* HDN1F_09110: predicted trypsin-like serine protease [K04771; EC 3.4.21.107]
* HDN1F_00420: Heavy metal sensor kinase [K07644; EC 2.7.13.3]
* HDN1F_00360: Putative heavy metal response regulator precursor [K07665]
* fglN (HDN1F_12550): Flagellin [K02406]
* fliC (HDN1F_31560): Putative flagellin [K02406]
* fliA (HDN1F_14790): RNA polymerase sigma factor for flagellar operon (Sigma-F factor) [K02405]
* motA1 (HDN1F_14840): Flagellar motor protein MotA [K02556]
* motA2 (HDN1F_18900): Flagellar motor component [K02556]
* kdpD (HDN1F_36010): sensor protein [K07646; EC 2.7.13.3]
* kdpA (HDN1F_36040): Potassium-transporting ATPase A chain [K01546]
* kdpB (HDN1F_36030): Potassium-transporting ATPase B chain [K01547; EC 7.2.2.6]
* kdpC (HDN1F_36020): Potassium-transporting ATPase C chain [K01548]
* dnaA (HDN1F_00010): Chromosomal replication initiator protein [K02313]
* HDN1F_12730: conserved hypothetical protein [K14205; EC 2.3.2.3]
* fimS (HDN1F_00970): Sensor histidine kinase [K08082; EC 2.7.13.3]
* HDN1F_00990: LytR family response regulator receiver [K08083]
* narX (HDN1F_13210): Nitrate/nitrite sensor kinase [K07673; EC 2.7.13.3]
* narL (HDN1F_13200): Nitrate/nitrite two-component response regulator [K07684]
* narG (HDN1F_13240): Nitrate reductase, alpha chain [K00370; EC 1.7.5.1, 1.7.99.-]
* narH (HDN1F_13250): Nitrate reductase, beta subunit [K00371; EC 1.7.5.1, 1.7.99.-]
* narI (HDN1F_13270): Nitrate reductase, gamma subunit [K00374; EC 1.7.5.1, 1.7.99.-]
* narJ (HDN1F_13260): Nitrate reductase, delta subunit [K00373]
* gacS (HDN1F_09420): Sensor kinase GacS [K07678; EC 2.7.13.3]
* HDN1F_27180: Response regulator, LuxR family [K07689]
* gacA (HDN1F_34500): DNA-binding response regulator [K07689]
* HDN1F_11200: Carbon storage regulator [K03563]
* HDN1F_15410: Hypothetical protein [K02651]
* cpaB (HDN1F_15470): Flp pilus assembly protein [K02279]
* cpaC (HDN1F_15480): Probable outer membrane channel protein [K02280]
* cpaF1 (HDN1F_15490): Probable secretion ATPase protein [K02283; EC 7.4.2.8]
* HDN1F_15500: type II secretion system protein F [K12510]
* HDN1F_15510: type II secretion system protein [K12511]
* glnD (HDN1F_28180): PII uridylyl-transferase (Uridylyl-removing enzyme) [K00990; EC 2.7.7.59]
* ntrB (HDN1F_30760): Nitrogen assimilation sensor kinase [K07708; EC 2.7.13.3]
* ntrC (HDN1F_30750): Nitrogen assimilation response regulator [K07712]
* glnA1 (HDN1F_07370): Glutamine synthetase [K01915; EC 6.3.1.2]
* glnA2 (HDN1F_30770): Glutamine synthetase protein [K01915; EC 6.3.1.2]
* HDN1F_09000: Putative acyl-CoA thiolase [K00626; EC 2.3.1.9]
* HDN1F_30390: Thiolase [K00626; EC 2.3.1.9]
* HDN1F_32080: Thiolase [K00626; EC 2.3.1.9]
* pilS (HDN1F_03370): Sensor kinase, type IV fimbriae [K02668; EC 2.7.13.3]
* pilR (HDN1F_03350): Response regulator, type IV fimbriae [K02667]
* rpoN (HDN1F_06310): DNA-directed RNA polymerase specialized sigma subunit, sigma54 homolog [K03092]
* pilE3 (HDN1F_30860): Type IV fimbrial biogenesis protein [K02650]
* HDN1F_22030: Putative transcriptional regulator [K07715]
* cheR1 (HDN1F_11410): Methylase of chemotaxis methyl-accepting protein [K00575; EC 2.1.1.80]
* cheR2 (HDN1F_13590): Methylase of chemotaxis methyl-accepting protein [K00575; EC 2.1.1.80]
* HDN1F_32310: Chemotaxis protein methyltransferase, CheR-type [K00575; EC 2.1.1.80]
* cheR3 (HDN1F_37180): Methylase of chemotaxis methyl-accepting protein [K00575; EC 2.1.1.80]
* HDN1F_00670: Methyl-accepting chemotaxis protein [K03406]
* HDN1F_01700: predicted chemotaxis transducer [K03406]
* HDN1F_07470: Methyl-accepting chemotaxis protein [K03406]
* HDN1F_07480: Methyl-accepting chemotaxis protein [K03406]
* HDN1F_09270: PAS/PAC domain [K03406]
* HDN1F_13600: Predicted methyl-accepting chemotaxis protein [K03406]
* HDN1F_15810: Methyl-accepting chemotaxis protein [K03406]
* HDN1F_16250: Chemotaxis transducer [K03406]
* HDN1F_19160: Chemotaxis sensory transducer [K03406]
* HDN1F_26660: Methyl-accepting chemotaxis protein [K03406]
* HDN1F_27520: Histidine kinase, chemotaxis sensory transducer [K03406]
* HDN1F_29140: Probable methyl-accepting chemotaxis [K03406]
* HDN1F_32300: Predicted chemotaxis sensory transducer [K03406]
* HDN1F_35980: Methyl-accepting chemotaxis protein [K03406]
* HDN1F_36070: Chemotaxis sensory transducer [K03406]
* HDN1F_26470: chemotaxis sensory transducer [K03776]
* cheW (HDN1F_01800): CheW-like protein [K03408]
* cheW (HDN1F_14870): Predicted CheW-like protein [K03408]
* HDN1F_14880: CheW-like protein [K03408]
* HDN1F_14890: CheW-like protein [K03408]
* HDN1F_19170: CheW-like protein [K03408]
* cheA (HDN1F_01790): predicted chemotaxis protein histidine kinase [K03407; EC 2.7.13.3]
* cheA (HDN1F_14820): Sensor histidine kinase CheA [K03407; EC 2.7.13.3]
* HDN1F_19150: Hypothetical protein [K03407; EC 2.7.13.3]
* HDN1F_20180: Hypothetical protein [K03407; EC 2.7.13.3]
* HDN1F_20580: Putative signal transduction histidine kinase [K03407; EC 2.7.13.3]
* HDN1F_01770: predicted response regulator receiver [K03413]
* cheY (HDN1F_14800): Chemotaxis protein CheY [K03413]
* HDN1F_20590: Response regulator receiver domain protein (CheY-like) [K03413]
* HDN1F_31720: Response regulator receiver, CheY-like [K03413]
* cheB1 (HDN1F_13580): Protein-glutamate methylesterase [K03412; EC 3.1.1.61, 3.5.1.44]
* cheB2 (HDN1F_14830): Protein-glutamate methylesterase [K03412; EC 3.1.1.61, 3.5.1.44]
* cheB4 (HDN1F_37170): Protein-glutamate methylesterase [K03412; EC 3.1.1.61, 3.5.1.44]
* HDN1F_11400: Putative chemotaxis protein [K03415]
* pilK (HDN1F_36810): Methyltransferase PilK [K02661]
* pilJ (HDN1F_36820): Type IV pilus biogenesis protein [K02660]
* pilI (HDN1F_36830): Twitching motility protein, CheW analog, possibly involved in chemotaxis [K02659]
* HDN1F_36800: putative histidine kinase related protein [K06596]
* pilG (HDN1F_36850): Type IV pilus response regulator, CheY analog, possibly involved in chemotaxis [K02657]
* pilH (HDN1F_36840): Type IV pilus response regulator, CheY analog, possibly involved in chemotaxis [K02658]
* cheB3 (HDN1F_36790): Protein-glutamate methylesterase [K06597]
* HDN1F_36780: CheW-like protein [K06598]
* HDN1F_19130: Two-component sensory protein [K14986; EC 2.7.13.3]
* HDN1F_20250: Two-component response regulator [K14987]
* fleQ (HDN1F_31630): Flagellar regulatory protein [K10941]
* fleS (HDN1F_31640): Sensory box histidine kinase [K10942; EC 2.7.13.3]
* fleR (HDN1F_31650): Transcriptional activator [K10943]
* HDN1F_13720: Transcriptional regulatory protein, Crp family [K10914]
* HDN1F_29240: Transcriptional regulatory protein, Crp family [K10914]
* petA (HDN1F_06540): ubiquinol-cytochrome C reductase iron-sulfur subunit [K00411; EC 7.1.1.8]
* petB (HDN1F_06550): ubiquinol-cytochrome c reductase, cytochrome b [K00412]
* petC (HDN1F_06560): ubiquinol-cytochrome c reductase cytochrome c1 subunit [K00413]
* nirM (HDN1F_37060): Cytochrome c, monohaem [K08738]
* ccoN (HDN1F_11990): cytochrome c oxidase, Cbb3-type, subunit I [K00404; EC 7.1.1.9]
* ccoN (HDN1F_27210): Cytochrome-cbb3 oxidase, subunit I [K00404; EC 7.1.1.9]
* ccoO (HDN1F_11980): cytochrome c oxidase, cbb3-type, subunit II [K00405]
* ccoO (HDN1F_27220): Cytochrome-cbb3 oxidase, subunit I [K00405]
* ccoQ (HDN1F_11970): Probable cytochrome c oxidase, subunit CcoQ [K00407]
* ccoQ (HDN1F_27230): cytochrome c oxidase subunit [K00407]
* ccoP (HDN1F_11960): Cytochrome c oxidase cbb3-type, subunit III [K00406]
* ccoP (HDN1F_27240): Cytochrome-cbb3 oxidase, subunit III [K00406]
* tolC1 (HDN1F_10320): Type I secretion outer membrane efflux protein [K12340]
* tolC2 (HDN1F_15110): Type I secretion outer membrane efflux protein [K12340]
* wza (HDN1F_05440): Polysaccharide export protein [K01991]
* HDN1F_05920: Polysaccharide biosynthesis protein [K01991]
* HDN1F_05600: probable low molecular weight protein-tyrosine-phosphatase [K25307; EC 3.1.3.48]
* HDN1F_33170: Protein-tyrosine-phosphatase [K25307; EC 3.1.3.48]
* wecB (HDN1F_06920): UDP-N-acetylglucosamine 2-epimerase [K01791; EC 5.1.3.14]
* HDN1F_31770: Probably signal protein, hpt [K20976]
* HDN1F_31760: Response regulator receiver [K20977]
* HDN1F_31750: Conserved hypothetical protein [K20978]
* HDN1F_00840: predicted histidine kinase
* HDN1F_02510: predicted thiolase [K00626; EC 2.3.1.9]
* HDN1F_07230: putative response regulator receiver
* HDN1F_14040: histidine kinase
